A KEGG organism pathway
Organism: Methanogenium sp. S4BF (Prokaryotes > Archaea > Methanobacteriota > Methanogenium)
Genes are placed on KEGG's reference pathway by orthology. The organism may not use every step.

Interactions and regulation (reference wiring, genes placed by orthology):
* Key: -> activation, -| inhibition, => induced expression, =| repressed expression, --- binding, -+- dissociation, ..> indirect effect, -/- lost interaction, ... state change.
* L1S32_03425 [cheA] -> L1S32_03435 [cheY]; cheB (phosphorylation)
* L1S32_03435 [cheY] -+- L1S32_03420 [cheC]/L1S32_11380 [cheC]
* L1S32_03420 [cheC]/L1S32_11380 [cheC] --- L1S32_03415 [cheD]

Genes:
* L1S32_03425: chemotaxis protein CheA [K03407; EC 2.7.13.3]
* L1S32_09745: chemotaxis protein CheW [K03408]
* L1S32_03435: response regulator [K03413]
* L1S32_03420: chemotaxis protein CheC [K03410]
* L1S32_11380: chemotaxis protein CheC [K03410]
* cheB (L1S32_03430): chemotaxis-specific protein-glutamate methyltransferase CheB [K03412; EC 3.1.1.61, 3.5.1.44]
* L1S32_03415: chemotaxis protein CheD [K03411; EC 3.5.1.44]
* L1S32_01860: protein-glutamate O-methyltransferase CheR [K00575; EC 2.1.1.80]

The pathway described above: Bacterial chemotaxis - Methanogenium sp. S4BF
KEGG pathway mesb02030
Class: Cellular Processes > Cell motility
